Regulon: Carubv10026623m.g targets
Species: Capsella rubella
Database: PlantRegMap
Method: promoter motif matches that lie in conserved elements or pass the FunTFBS conservation filter

Targets with a functional binding site (FunTFBS) (47):
Carubv10022374m.g, Carubv10001825m.g, Carubv10005664m.g, Carubv10003660m.g, Carubv10007783m.g, Carubv10010395m.g, Carubv10014426m.g, Carubv10001956m.g, Carubv10014782m.g, Carubv10013554m.g, Carubv10020552m.g, Carubv10027216m.g, Carubv10008786m.g, Carubv10027178m.g, Carubv10027205m.g, Carubv10008692m.g, Carubv10024972m.g, Carubv10014598m.g, Carubv10026709m.g, Carubv10002380m.g, Carubv10027914m.g, Carubv10002611m.g, Carubv10004525m.g, Carubv10017349m.g, Carubv10002728m.g,
Carubv10027759m.g, Carubv10002282m.g, Carubv10005497m.g, Carubv10000828m.g, Carubv10011461m.g, Carubv10002938m.g, Carubv10022175m.g, Carubv10024609m.g, Carubv10028132m.g, Carubv10016566m.g, Carubv10020294m.g, Carubv10020130m.g, Carubv10020476m.g, Carubv10023227m.g, Carubv10004917m.g, Carubv10026323m.g, Carubv10004720m.g, Carubv10027182m.g, Carubv10010139m.g, Carubv10007995m.g, Carubv10022933m.g, Carubv10011463m.g

Targets with a motif in a conserved element (109):
Carubv10016301m.g, Carubv10002177m.g, Carubv10013738m.g, Carubv10005235m.g, Carubv10017487m.g, Carubv10017001m.g, Carubv10027108m.g, Carubv10012929m.g, Carubv10001220m.g, Carubv10014506m.g, Carubv10006267m.g, Carubv10028158m.g, Carubv10012998m.g, Carubv10020933m.g, Carubv10024930m.g, Carubv10025547m.g, Carubv10025976m.g, Carubv10021480m.g, Carubv10001570m.g, Carubv10015711m.g, Carubv10016318m.g, Carubv10014494m.g, Carubv10010377m.g, Carubv10025343m.g, Carubv10016894m.g,
Carubv10024086m.g, Carubv10015806m.g, Carubv10006472m.g, Carubv10026953m.g, Carubv10024937m.g, Carubv10005994m.g, Carubv10011616m.g, Carubv10011887m.g, Carubv10001227m.g, Carubv10013260m.g, Carubv10015417m.g, Carubv10010974m.g, Carubv10020850m.g, Carubv10021265m.g, Carubv10012860m.g, Carubv10009878m.g, Carubv10008468m.g, Carubv10028467m.g, Carubv10015865m.g, Carubv10009869m.g, Carubv10010529m.g, Carubv10001931m.g, Carubv10018894m.g, Carubv10012042m.g, Carubv10025843m.g,
Carubv10014046m.g, Carubv10005819m.g, Carubv10018110m.g, Carubv10028619m.g, Carubv10010453m.g, Carubv10014166m.g, Carubv10019669m.g, Carubv10018151m.g, Carubv10008144m.g, Carubv10004567m.g, Carubv10011206m.g, Carubv10003931m.g, Carubv10003267m.g, Carubv10027753m.g, Carubv10008235m.g, Carubv10009657m.g, Carubv10019591m.g, Carubv10015102m.g, Carubv10013101m.g, Carubv10020022m.g, Carubv10026370m.g, Carubv10014507m.g, Carubv10005661m.g, Carubv10013229m.g, Carubv10006670m.g,
Carubv10020834m.g, Carubv10014979m.g, Carubv10016665m.g, Carubv10011531m.g, Carubv10015517m.g, Carubv10017541m.g, Carubv10019394m.g, Carubv10012227m.g, Carubv10028051m.g, Carubv10005362m.g, Carubv10015724m.g, Carubv10016692m.g, Carubv10017517m.g, Carubv10010716m.g, Carubv10019560m.g, Carubv10013377m.g, Carubv10024523m.g, Carubv10009905m.g, Carubv10026708m.g, Carubv10015052m.g, Carubv10025265m.g, Carubv10018246m.g, Carubv10001555m.g, Carubv10014837m.g, Carubv10015405m.g,
Carubv10013971m.g, Carubv10017176m.g, Carubv10007232m.g, Carubv10012234m.g, Carubv10007315m.g, Carubv10015191m.g, Carubv10010574m.g, Carubv10013814m.g, Carubv10010607m.g
